Ammonia assimilation cycle

Organism: Arachis ipaensis
Source: Plant Reactome R-AIP-1119443; GO: ammonia assimilation cycle (GO:0019676)

Inferred computationally, by protein orthology, from the curated rice pathway; names of forms and residue numbers follow that pathway's proteins.

Part of: Inorganic nutrients metabolism

Steps, following the curated links (steps without a link are placed after those that make their inputs):

Step 1. Formation of L-Gln from L-Glu in plastid
Equation: ATP + L-Glu + NH3 → ADP + L-Gln + Pi
Takes place in: plastid stroma
Catalyst: Homologues of glutamate-ammonia ligase, glutamine synthetase activity (EC 6.3.1.2)
Where:
  L-Glu = L-glutamate(1-)
  L-Gln = L-glutamine zwitterion
  Homologues of glutamate-ammonia ligase = any of Araip.91947, Araip.UL2GU
Followed by: step 2, step 3

Step 2. Conversion of L-Gln to L-Glu catalyzed by NADH-GOGAT
Equation: NADH + H+ + 2OG + L-Gln → NAD+ + L-Glu
Takes place in: plastid stroma
Catalyst: Homologues of glutamate synthase (NADH) [chloroplast stroma], glutamate synthase (NADH) activity (EC 1.4.1.14)
Where:
  2OG = 2-oxoglutarate(2-)
  Homologues of glutamate synthase (NADH) = any of Araip.XIB07, Araip.A7VDE

Step 3. Conversion of L-Gln to L-Glu catalyzed by Fd-GOGAT
Equation: 2OG + a reduced ferredoxin + L-Gln → an oxidized ferredoxin + L-Glu
Takes place in: plastid stroma
Catalyst: Araip.3MR67 [chloroplast stroma], glutamate synthase (ferredoxin) activity (EC 1.4.7.1)

Step 4. Formation of L-Gln from L-Glu in cytosol
Equation: NH3 + ATP + L-Glu → ADP + L-Gln + Pi
Takes place in: cytosol
Catalyst: Homologues of glutamate-ammonia ligase, glutamine synthetase activity (EC 6.3.1.2)
Leads on, in another pathway, to: L-glutamine+2-oxaloglutarate+ 2 reduced ferredoxins->2 L-glutamate+2 oxidized ferredoxins (in Glutamate biosynthesis V); glutamate synthesis (NADH dependent) plastidic (in Glutamate biosynthesis IV)

Members (7): Araip.3MR67, Araip.74N1T, Araip.91947, Araip.A7VDE, Araip.T9T6I, Araip.UL2GU, Araip.XIB07